One subsystem of Worm-GEM, a genome-scale metabolic model of Caenorhabditis elegans, version 2.1.0: 51 reactions and 51 genes.

1. methylmalonyl-CoA decarboxylase, EC 4.1.1.9
   H+ + methylmalonyl-CoA -> CO2 + propanoyl-CoA  (cytosol)
   Genes: mlcd-1
   Evidence: PMID 12123667, 12955715

2. methylmalonyl-CoA decarboxylase, peroxisomal, EC 4.1.1.9
   H+ + methylmalonyl-CoA -> CO2 + propanoyl-CoA  (peroxisome)
   Genes: mlcd-1
   Evidence: PMID 12123667, 12955715

3. L-Valine:2-oxoglutarate aminotransferase, EC 2.6.1.42
   AKG + valine -> 3-methyl-2-oxobutyrate + glutamate  (cytosol)
   Genes: bcat-1

4. Formation of 2-Hydroxy-Isovalerate, EC 1.1.1.27
   3-methyl-2-oxobutyrate + H+ + NADH <-> NAD+ + 2-Hydroxy-Isovalerate  (cytosol)
   Genes: ldh-1
   Evidence: PMID 26014429, 26059096
   Note: https://www.springer.com/gp/book/9789400957800

5. (S)-3-Hydroxyisobutyryl-CoA hydro-lyase, EC 4.2.1.17
   H2O + methacrylyl-CoA -> 3-hydroxyisobutyryl-CoA  (mitochondria)
   Genes: ech-6
   Evidence: PMID 10671535, 12467702

6. 3-Hydroxy-2-methylpropanoyl-CoA hydrolase, EC 3.1.2.4
   3-hydroxyisobutyryl-CoA + H2O -> 3-hydroxyisobutyrate + CoA + H+  (mitochondria)
   Genes: hach-1
   Evidence: PMID 11580916, 8188708, 8824301

7. 3-Hydroxy-2-methylpropanoate:NAD+ oxidoreductase, EC 1.1.1.31, 1.1.1.35
   3-hydroxyisobutyrate + NAD+ -> 2-methyl-3-oxopropanoate + H+ + NADH  (mitochondria)
   Genes: ard-1 or B0250.5
   Evidence: PMID 10329704, 10989433, 16466957, 16794601, 6773478, 8313870, 8687463

8. (S)-Methylmalonate semialdehyde:NAD+ oxidoreductase, EC 1.2.1.3, 1.2.3.1
   2-methyl-3-oxopropanoate + H2O + NAD+ -> 2 H+ + methylmalonate + NADH  (mitochondria)
   Genes: alh-4 or alh-5 or alh-1 or alh-2 or xdh-1 or alh-11 or alh-9
   Evidence: PMID 10947204, 10989432, 1527093, 16683190, 8120000, 8155713, 8634152, 9787093

9. (S)-methylmalonyl-CoA hydrolase, EC 3.1.2.17
   H2O + methylmalonyl-CoA <-> CoA + H+ + methylmalonate  (mitochondria)
   Evidence: PMID 3071714, 6885824

10. (S)-Methylmalonyl-CoA hydrolase, EC 3.1.2.17, 1.2.1.18
   CoA + H+ + methylmalonate -> (R)-methylmalonyl-CoA + H2O  (mitochondria)
   Genes: alh-8
   Evidence: PMID 3071714, 6885824

11. (R)-Methylmalonyl-CoA CoA-carbonylmutase, EC 5.4.99.2
   (R)-methylmalonyl-CoA -> succinyl-CoA  (mitochondria)
   Genes: mmcm-1
   Evidence: PMID 2453061, 6124211, 9285782

12. aldehyde dehydrogenase (2-methyl-3-oxopropanoate), EC 1.2.1.18
   2-methyl-3-oxopropanoate + CoA + NAD+ -> (R)-methylmalonyl-CoA + H+ + NADH  (mitochondria)
   Genes: alh-8
   Evidence: PMID 10989432, 2768248

13. (S)-3-amino-2-methylpropionate transaminase (2-methyl-3-oxopropanoate), EC 2.6.1.22, 2.6.1.40
   2-methyl-3-oxopropanoate + glutamate <-> AKG + D-3-amino-isobutanoate  (mitochondria)
   Genes: T09B4.8 or gta-1
   Evidence: PMID 5773299

14. L-Valine:2-oxoglutarate aminotransferase, EC 2.6.1.42
   AKG + valine -> 3-methyl-2-oxobutyrate + glutamate  (mitochondria)
   Genes: bcat-1
   Evidence: PMID 12234469, 12504794, 8938168, 9681479, 974100

15. branched chain keto acid dehydrogenase E1 (3-methyl-2-oxobutyrate), EC 1.2.4.4
   3-methyl-2-oxobutyrate + H+ + thiamin-PP -> CO2 + 2-(2-methyl-1-hydroxypropyl)thiamine diphosphate  (mitochondria)
   Genes: bckd-1A and bckd-1B
   Evidence: PMID 29752936

16. lipoamide to S-(2-methylpropanoyl)... conversion, EC 1.2.4.4
   lipoamide + 2-(2-methyl-1-hydroxypropyl)thiamine diphosphate -> S-(2-methylpropanoyl)-dihydrolipoamide + thiamin-PP  (mitochondria)
   Genes: bckd-1B and dbt-1 and bckd-1A
   Evidence: PMID 11839747, 12387880, 15576032

17. dihydrolipoamide branched chain transacylase E2, EC 2.3.1.168
   CoA + S-(2-methylpropanoyl)-dihydrolipoamide <-> dihydrolipoamide + isobutyryl-CoA  (mitochondria)
   Genes: dbt-1
   Evidence: PMID 9665099, 2699399

18. branched chain keto acid dehydrogenase E1 (2-oxo-3-methylvalerate), EC 1.2.4.4
   2-oxo-3-methylvalerate + H+ + thiamin-PP -> CO2 + 2-(2-methyl-1-hydroxybutyl)thiamine diphosphate  (mitochondria)
   Genes: bckd-1A and bckd-1B
   Evidence: PMID 29752936

19. lipoamide to S-(2-methylbutanoyl)... conversion, EC 1.2.4.4
   lipoamide + 2-(2-methyl-1-hydroxybutyl)thiamine diphosphate -> S-(2-methylbutanoyl)-dihydrolipoamide + thiamin-PP  (mitochondria)
   Genes: bckd-1B and dbt-1 and bckd-1A
   Evidence: PMID 11839747, 12387880, 15576032

20. dihydrolipoamide branched chain transacylase E2, EC 2.3.1.168
   CoA + S-(2-methylbutanoyl)-dihydrolipoamide -> 2-methylbutyryl-CoA + dihydrolipoamide  (mitochondria)
   Genes: dbt-1
   Evidence: PMID 1943690

21. branched chain keto acid dehydrogenase E1 (4-methyl-2-oxopentanoate), EC 1.2.4.4
   4-methyl-2-oxopentanoate + H+ + thiamin-PP -> CO2 + 2-(3-methyl-1-hydroxybutyl)thiamine diphosphate  (mitochondria)
   Genes: bckd-1A and bckd-1B
   Evidence: PMID 29752936

22. lipoamide to S-(3-methylbutanoyl)... conversion, EC 1.2.4.4
   lipoamide + 2-(3-methyl-1-hydroxybutyl)thiamine diphosphate -> S-(3-methylbutanoyl)-dihydrolipoamide + thiamin-PP  (mitochondria)
   Genes: bckd-1B and dbt-1 and bckd-1A
   Evidence: PMID 11839747, 12387880, 15576032

23. dihydrolipoamide branched chain transacylase E2, EC 2.3.1.168
   CoA + S-(3-methylbutanoyl)-dihydrolipoamide -> dihydrolipoamide + isovaleryl-CoA  (mitochondria)
   Genes: dbt-1
   Evidence: PMID 1943690

24. L-3-amino-isobutanoate:2-oxoglutarate aminotransferase, EC 2.6.1.22
   2-methyl-3-oxopropanoate + glutamate <-> AKG + L-3-amino-isobutanoate  (mitochondria)
   Genes: gta-1

25. L-Leucine:2-oxoglutarate aminotransferase, EC 2.6.1.42, 2.6.1.6
   AKG + leucine -> 4-methyl-2-oxopentanoate + glutamate  (mitochondria)
   Genes: bcat-1
   Evidence: PMID 12234469, 12504794, 8938168, 9681479, 974100

26. L-Leucine:2-oxoglutarate aminotransferase, EC 2.6.1.42
   AKG + isoleucine -> 2-oxo-3-methylvalerate + glutamate  (mitochondria)
   Genes: bcat-1
   Evidence: PMID 12234469, 12504794, 8938168, 9681479, 974100

27. 2-Methyl-3-oxopropanoate:NAD+ oxidoreductase (CoA-propanoylating), EC 1.2.1.27
   2-methyl-3-oxopropanoate + CoA + NAD+ -> CO2 + NADH + propanoyl-CoA  (mitochondria)
   Genes: alh-8
   Evidence: PMID 10989432, 1527093, 2768248, 8120000

28. propanoyl-CoA:carbon-dioxide ligase (ADP-forming), EC 6.4.1.3
   ATP + HCO3- + propanoyl-CoA -> ADP + H+ + methylmalonyl-CoA + Pi  (mitochondria)
   Genes: pccb-1 and pcca-1
   Evidence: PMID 2740237, 6765947

29. Methylmalonyl-CoA epimerase, EC 5.1.99.1
   methylmalonyl-CoA -> (R)-methylmalonyl-CoA  (mitochondria)
   Genes: mce-1
   Evidence: PMID 11481338, 2862845, 3071715, 13934211

30. (S)-methylmalonyl-CoA carboxy-lyase (propanoyl-CoA-forming), EC 4.1.1.9
   H+ + methylmalonyl-CoA -> CO2 + propanoyl-CoA  (mitochondria)
   Genes: mlcd-1

31. Propionyladenylate:CoA propionyltransferase, EC 6.2.1.1, 6.2.1.17
   AMP + H+ + propanoyl-CoA <-> CoA + propinol adenylate  (mitochondria)
   Genes: acs-19
   Evidence: PMID 10843999, 1924964, 2009071, 2884217, 7341659

32. L-Leucine:2-oxoglutarate aminotransferase, EC 2.6.1.42
   AKG + isoleucine -> 2-oxo-3-methylvalerate + glutamate  (cytosol)
   Genes: bcat-1

33. Formation of 2-Hydroxy-3-Methyl-Valerate, EC 1.1.1.27
   2-oxo-3-methylvalerate + H+ + NADH <-> NAD+ + 2-Hydroxy-3-Methyl-Valerate  (cytosol)
   Genes: ldh-1
   Evidence: PMID 26014429, 26059096
   Note: https://www.springer.com/gp/book/9789400957800

34. (S)-Methylmalonate semialdehyde:oxygen oxidoreductase, EC 1.2.3.1
   2-methyl-3-oxopropanoate + H2O + O2 -> H+ + H2O2 + methylmalonate  (cytosol)
   Genes: xdh-1
   Evidence: PMID 11569919, 16143537

35. (S)-Methylmalonate semialdehyde:NAD+ oxidoreductase, EC 1.2.1.3
   2-methyl-3-oxopropanoate + H2O + NAD+ -> 2 H+ + methylmalonate + NADH  (cytosol)
   Genes: alh-4 or alh-5 or alh-1 or alh-2 or alh-11 or alh-9
   Evidence: PMID 10947204, 10989432, 1527093, 16683190, 8120000, 8155713, 8634152, 9787093

36. L-Leucine:2-oxoglutarate aminotransferase, EC 2.6.1.42, 2.6.1.6
   AKG + leucine -> 4-methyl-2-oxopentanoate + glutamate  (cytosol)
   Genes: bcat-1

37. 4-methyl-2-oxopentanoate reduction, EC 1.1.1.-
   4-methyl-2-oxopentanoate + H+ + NADH <-> alpha-hydroxyisocaproic acid + NAD+  (cytosol)
   Genes: dhs-13 or htip-2 [C33F10.14] or ctbp-1 or dhs-16 or dhs-20 or dhs-19 or dhs-3 or hsd-2 or hsd-3 or hsd-1 or DC2.5 or E04F6.15 or K10H10.6 or dhs-7 or dhs-8 or Y39G8B.1 or adh-5 or dhs-25
   Evidence: PMID 6434570, 6688766

38. methylcrotonoyl-CoA carboxylase (2-methylglutaconic acid), EC 6.4.1.4
   2-methylglutaconic acid + CoA + H+ <-> 2-methylglutaconyl-CoA + H2O  (mitochondria)
   Genes: mccc-1 and mccc-2
   Evidence: PMID 7059658

39. methylcrotonoyl-CoA carboxylase (2-methylglutaconyl-CoA), EC 6.4.1.4
   2-methylglutaconyl-CoA + ADP + H+ + Pi <-> ATP + HCO3- + tiglyl-CoA  (mitochondria)
   Genes: mccc-1 and mccc-2
   Evidence: PMID 7059658

40. 3-Methylcrotonoyl-CoA:carbon-dioxide ligase (ADP-forming), EC 6.4.1.4
   3-methylcrotonyl-CoA + ATP + HCO3- -> 3-methylglutaconyl-CoA + ADP + H+ + Pi  (mitochondria)
   Genes: mccc-1 and mccc-2
   Evidence: PMID 11401427

41. AU RNA binding methylglutaconyl-CoA hydratase (3-methylglutaconyl-CoA), EC 4.2.1.18
   3-methylglutaconyl-CoA + H2O <-> HMG-CoA  (mitochondria)
   Genes: ech-5
   Evidence: PMID 3071703

42. Formation of 3-Methyl-Glutaconate
   3-methylglutaconyl-CoA + H2O -> CoA + H+ + 3-Methyl-Glutaconate  (mitochondria)
   Evidence: PMID 7603789
   Note: ISBN:9789400957800

43. (2S,3S)-3-Hydroxy-2-methylbutanoyl-CoA hydro-liase, EC 4.2.1.17
   H2O + tiglyl-CoA -> (S)-3-hydroxy-2-methylbutyryl-CoA  (mitochondria)
   Genes: ech-6
   Evidence: PMID 10671535, 12467702

44. (2S,3S)-3-hydroxy-2-methylbutanoyl-CoA:NAD+ oxidoreductase, EC 1.1.1.178, 1.1.1.35
   (S)-3-hydroxy-2-methylbutyryl-CoA + NAD+ <-> 2-methylacetoacetyl-CoA + H+ + NADH  (mitochondria)
   Genes: ard-1 or B0272.3
   Evidence: PMID 10329704, 7639524, 8687463

45. acetyl-CoA:propanoyl-CoA 2-C-acetyltransferase, EC 2.3.1.16
   2-methylacetoacetyl-CoA + CoA -> acetyl-CoA + propanoyl-CoA  (mitochondria)
   Genes: (ech-1.1 or ech-1.2) and hadb-1 and acaa-2
   Evidence: PMID 10064897, 1121274, 15043762, 2575092, 6378901, 7958339

46. Acetylation of Isoleucine
   acetyl-CoA + isoleucine -> CoA + H+ + Acetyl Isoleucine (Chemspider Id: 9964364)  (mitochondria)
   Evidence: PMID 24816252

47. Acetylation of Leucine
   acetyl-CoA + leucine -> CoA + H+ + N-Acetylleucine  (mitochondria)
   Evidence: PMID 24816252

48. Formation of 2-Methyl-3-Hydroxy-Butyrate
   (S)-3-hydroxy-2-methylbutyryl-CoA + H2O -> CoA + H+ + 2-Methyl-3-Hydroxy-Butyrate  (mitochondria)
   Evidence: PMID 10755375, 1861461, 8487503
   Note: ISBN:9789400957800

49. Formation of 3-Hydroxy-3-Methyl-Glutarate
   H2O + HMG-CoA -> CoA + H+ + 3-Hydroxy-3-Methyl-Glutarate  (cytosol)
   Evidence: PMID 11755680, 20470824
   Note: https://www.springer.com/gp/book/9789400957800

50. Formation of 3-Methyl-Glutarate
   H+ + NADPH + 3-Methyl-Glutaconate -> NADP+ + 3-Methyl-Glutarate  (cytosol)
   Evidence: PMID 20882351, 21050883
   Note: ISBN:9789400957800

51. Formation of 3-Hydroxy-Isovalerate
   H2O + 3-hydroxyisovaleryl-CoA -> CoA + H+ + 3-hydroxyisovaleric acid  (mitochondria)
   Evidence: PMID 4684367, 7116632
   Note: ISBN:9783642157196;https://www.springer.com/gp/book/9789400957800

Subsystem: Valine, leucine, and isoleucine metabolism